A KEGG organism pathway
Organism: Ruminiclostridium papyrosolvens (Prokaryotes > Bacteria > Clostridia > Ruminiclostridium)
Genes are placed on KEGG's reference pathway by orthology. The organism may not use every step.

## Genes
hfq (P0092_11840): RNA chaperone Hfq [K03666]
trpE (P0092_20755): anthranilate synthase component I [K01657; EC 4.1.3.27]
P0092_20760: aminodeoxychorismate/anthranilate synthase component II [K01658; EC 4.1.3.27]
P0092_04355: AMP-binding protein [K01897; EC 6.2.1.3]
P0092_06260: AMP-binding protein [K01897; EC 6.2.1.3]
P0092_17240: class I adenylate-forming enzyme family protein [K01897; EC 6.2.1.3]
P0092_17965: AMP-binding protein [K01897; EC 6.2.1.3]
P0092_18195: AMP-binding protein [K01897; EC 6.2.1.3]
P0092_18450: AMP-binding protein [K01897; EC 6.2.1.3]
P0092_02170: X2-like carbohydrate binding domain-containing protein [K01218; EC 3.2.1.78]
P0092_10550: glycosyl hydrolase [K01218; EC 3.2.1.78]
P0092_10980: glycosyl hydrolase [K01218; EC 3.2.1.78]
ribD (P0092_13590): bifunctional diaminohydroxyphosphoribosylaminopyrimidine deaminase/5-amino-6-(5-phosphoribosylamino)uracil reductase RibD [K11752; EC 3.5.4.26, 1.1.1.193]
P0092_08580: cyclic lactone autoinducer peptide [K07800]
P0092_09080: cyclic lactone autoinducer peptide [K07800]
P0092_08575: accessory gene regulator B family protein [K07813]
P0092_09075: accessory gene regulator B family protein [K07813]
P0092_14210: accessory gene regulator B family protein [K07813]
P0092_17585: accessory gene regulator B family protein [K07813]
P0092_19460: accessory gene regulator B family protein [K07813]
P0092_21830: accessory gene regulator B family protein [K07813]
P0092_00245: peptide ABC transporter substrate-binding protein [K15580]
P0092_00265: ABC transporter permease [K15581]
P0092_00255: ABC transporter ATP-binding protein [K15583]
P0092_00250: ABC transporter ATP-binding protein [K10823]
P0092_15385: peptidase domain-containing ABC transporter [K20344]
P0092_15380: HlyD family efflux transporter periplasmic adaptor subunit [K20345]
P0092_05965: ABC transporter substrate-binding protein [K02035]
P0092_09775: peptide ABC transporter substrate-binding protein [K02035]
P0092_12255: ABC transporter substrate-binding protein [K02035]
P0092_05970: ABC transporter permease [K02033]
P0092_12250: ABC transporter permease [K02033]
P0092_05975: ABC transporter permease [K02034]
P0092_12245: ABC transporter permease [K02034]
P0092_05980: ABC transporter ATP-binding protein [K02031]
P0092_12240: ABC transporter ATP-binding protein [K02031]
P0092_05985: ATP-binding cassette domain-containing protein [K02032]
P0092_12235: dipeptide ABC transporter ATP-binding protein [K02032]
P0092_22020: YidC/Oxa1 family membrane protein insertase [K03217]
secE (P0092_01805): preprotein translocase subunit SecE [K03073]
secG (P0092_15300): preprotein translocase subunit SecG [K03075]
secY (P0092_02410): preprotein translocase subunit SecY [K03076]
yajC (P0092_08010): preprotein translocase subunit YajC [K03210]
secA (P0092_06925): preprotein translocase subunit SecA [K03070; EC 7.4.2.8]
secA2 (P0092_15415): accessory Sec system translocase SecA2 [K03070; EC 7.4.2.8]
ftsY (P0092_10250): signal recognition particle-docking protein FtsY [K03110]
ffh (P0092_10310): signal recognition particle protein [K03106; EC 3.6.5.4]
P0092_12660: response regulator transcription factor [K07692]
P0092_04700: response regulator [K07699]
spo0A (P0092_12920): sporulation transcription factor Spo0A [K07699]

This pathway is Quorum sensing - Ruminiclostridium papyrosolvens.
KEGG pathway rpay02024
Class: Cellular Processes > Cellular community - prokaryotes

Quorum sensing (QS) is a regulatory system that allows bacteria to share information about cell density and adjust gene expression accordingly. All QS bacteria produce and release chemical signal molecules called autoinducers (AIs) that increase in concentration as a function of cell density. The most commonly studied AIs belong to one of the following three categories: acylated homoserine lactones, also referred to as AI-1, used by Gram-negative bacteria; peptide signals, used by Gram-positive bacteria; and AI-2, used by both Gram-negative and Gram-positive bacteria. QS can be divided into at least 4 steps: production of AIs by the bacterial cell; release of AIs, either actively or passively, into the surrounding environment; recognition of AIs by specific receptors; and leading to changes in gene regulation once they exceed a threshold concentration. The processes controlled by QS include virulence, competence, conjugation, antibiotic production, motility, sporulation, and biofilm formation.
